L-threonine biosynthesis

Organism: Zea mays CML322
Source: MaizeGDB_E2P2_CML322 E2P2 pathway table (computationally predicted pathway/genome database)

Reaction steps:
1. L-homoserine + ATP => H+ + O-phospho-L-homoserine + ADP (EC 2.7.1.39; HOMOSERKIN-RXN)
   enzyme: homoserine kinase, encoded by Zm00025ab270280
2. O-phospho-L-homoserine + H2O => phosphate + L-threonine (EC 4.2.3.1; THRESYN-RXN)
   enzyme: threonine synthase, encoded by Zm00025ab161810, Zm00025ab194120, Zm00025ab194130, Zm00025ab249810, Zm00025ab295240, Zm00025ab295250, Zm00025ab305850, Zm00025ab358840, Zm00025ab393730

Genes (10): Zm00025ab270280, Zm00025ab161810, Zm00025ab194120, Zm00025ab194130, Zm00025ab249810, Zm00025ab295240, Zm00025ab295250, Zm00025ab305850, Zm00025ab358840, Zm00025ab393730

Identifier: HOMOSER-THRESYN-PWY
Pathway class: L-threonine Biosynthesis
Linked pathways: L-threonine -> L-isoleucine biosynthesis I (from threonine); L-homoserine -> L-homoserine biosynthesis
Evidence in the reference record: experimental

Summary (from the reference record of this pathway):
General Background: The amino-acid L-aspartate is central to the synthesis of several other amino-acids (see superpathway of lysine, threonine and methionine biosynthesis II), amongst those is L-threonine. Although the pathway presented here starts from L-homoserine, the branch point in aspartate metabolism leading to threonine is O-phospho-L-homoserine. The conversion of L-homoserine into L-threonine involves two enzymes: homoserine kinase and threonine synthase. Both of these steps are catalyzed in the chloroplast.
